Nucleotide metabolism > pyrimidines > catabolism > cytidine deaminase
Chara braunii, MapMan bin assignment (PLAZA 5.0)

Identifier: 6.2.4.2
Parent bin: Nucleotide metabolism > pyrimidines > catabolism

Genes assigned to this bin (1):
- CBR_g7991
